L-kynurenine degradation in Fuscibacter oryzae

Class: Amino-acid degradation. Proteins placed by automatic annotation (unreviewed entries).

Sub-pathway: L-alanine and anthranilate from L-kynurenine
Step 1 of 1: kynureninase (EC 3.7.1.3). Genes: kynU (JI744_04585, A0A8J7STC4)
  L-kynurenine + H2O = anthranilate + L-alanine + H(+) [RHEA:16813]
  3-hydroxy-L-kynurenine + H2O = 3-hydroxyanthranilate + L-alanine + H(+) [RHEA:25143]
